Pathway: Lysine biosynthesis - Haemophilus influenzae 10810 (serotype b)
KEGG pathway hiu00300
Organism: Haemophilus influenzae 10810 (serotype b) (Prokaryotes > Bacteria > other Gammaproteobacteria > Haemophilus)
Genes are placed on KEGG's reference pathway by orthology. The organism may not use every step.
Class: Metabolism > Amino acid metabolism

Lysine biosynthesis, succinyl-DAP pathway, aspartate => lysine (module M00016, partly present):
1) L-Aspartate => 4-Phospho-L-aspartate. ATP + L-Aspartate <=> ADP + 4-Phospho-L-aspartate (R00480, EC 2.7.2.4). Catalysed by bifunctional aspartokinase / homoserine dehydrogenase 1: HIB_01470.
2) 4-Phospho-L-aspartate => L-Aspartate 4-semialdehyde. L-Aspartate 4-semialdehyde + Orthophosphate + NADP+ <=> 4-Phospho-L-aspartate + NADPH + H+ (R02291, EC 1.2.1.11). Catalysed by aspartate-semialdehyde dehydrogenase: HIB_07740.
3) L-Aspartate 4-semialdehyde => (2S,4S)-4-Hydroxy-2,3,4,5-tetrahydrodipicolinate. L-Aspartate 4-semialdehyde + Pyruvate <=> (2S,4S)-4-Hydroxy-2,3,4,5-tetrahydrodipicolinate + H2O (R10147, EC 4.3.3.7). Catalysed by 4-hydroxy-tetrahydrodipicolinate synthase: HIB_03140.
4) (2S,4S)-4-Hydroxy-2,3,4,5-tetrahydrodipicolinate => 2,3,4,5-Tetrahydrodipicolinate. 2,3,4,5-Tetrahydrodipicolinate + NAD+ + H2O <=> (2S,4S)-4-Hydroxy-2,3,4,5-tetrahydrodipicolinate + NADH + H+ (R04198, EC 1.17.1.8). Catalysed by 4-hydroxy-tetrahydrodipicolinate reductase: HIB_14630. Alternatively: 2,3,4,5-Tetrahydrodipicolinate + NADP+ + H2O <=> (2S,4S)-4-Hydroxy-2,3,4,5-tetrahydrodipicolinate + NADPH + H+ (R04199, EC 1.17.1.8). Catalysed by 4-hydroxy-tetrahydrodipicolinate reductase: HIB_14630.
5) 2,3,4,5-Tetrahydrodipicolinate => N-Succinyl-2-L-amino-6-oxoheptanedioate. Succinyl-CoA + 2,3,4,5-Tetrahydrodipicolinate + H2O <=> CoA + N-Succinyl-2-L-amino-6-oxoheptanedioate (R04365, EC 2.3.1.117). Catalysed by 2,3,4,5-tetrahydropyridine-2,6-dicarboxylate N-succinyltransferase: HIB_18130.
6) N-Succinyl-2-L-amino-6-oxoheptanedioate <=> N-Succinyl-LL-2,6-diaminoheptanedioate. Reaction R04475. No gene is listed for this step.
7) N-Succinyl-LL-2,6-diaminoheptanedioate => LL-2,6-Diaminoheptanedioate. N-Succinyl-LL-2,6-diaminoheptanedioate + H2O <=> Succinate + LL-2,6-Diaminoheptanedioate (R02734, EC 3.5.1.18). Catalysed by succinyl-diaminopimelate desuccinylase: HIB_01600.
8) LL-2,6-Diaminoheptanedioate <=> meso-2,6-Diaminoheptanedioate (R02735, EC 5.1.1.7). Catalysed by diaminopimelate epimerase: HIB_08820.
9) meso-2,6-Diaminoheptanedioate => L-Lysine. meso-2,6-Diaminoheptanedioate <=> L-Lysine + CO2 (R00451, EC 4.1.1.20). Catalysed by diaminopimelate decarboxylase: HIB_08580.

Further reactions:
* meso-2,6-Diaminoheptanedioate => UDP-N-acetylmuramoyl-L-alanyl-gamma-D-glutamyl-meso-2,6-diaminopimelate. ATP + UDP-N-acetylmuramoyl-L-alanyl-D-glutamate + meso-2,6-Diaminoheptanedioate <=> ADP + Orthophosphate + UDP-N-acetylmuramoyl-L-alanyl-gamma-D-glutamyl-meso-2,6-diaminopimelate (R02788, EC 6.3.2.13). Catalysed by UDP-N-acetylmuramoyl-L-alanyl-D-glutamate--2,6-diaminopimelate ligase: HIB_12900.
* UDP-N-acetylmuramoyl-L-alanyl-gamma-D-glutamyl-meso-2,6-diaminopimelate => UDP-N-acetylmuramoyl-L-alanyl-D-glutamyl-6-carboxy-L-lysyl-D-alanyl-D-alanine. ATP + UDP-N-acetylmuramoyl-L-alanyl-gamma-D-glutamyl-meso-2,6-diaminopimelate + D-Alanyl-D-alanine <=> ADP + Orthophosphate + UDP-N-acetylmuramoyl-L-alanyl-D-glutamyl-6-carboxy-L-lysyl-D-alanyl-D-alanine (R04617, EC 6.3.2.10). Catalysed by UDP-N-acetylmuramoyl-tripeptide--D-alanyl-D-alanine ligase: HIB_12910.
* L-Homoserine <=> L-Aspartate 4-semialdehyde. L-Homoserine + NAD+ <=> L-Aspartate 4-semialdehyde + NADH + H+ (R01773, EC 1.1.1.3). Catalysed by bifunctional aspartokinase / homoserine dehydrogenase 1: HIB_01470.
* L-Homoserine <=> L-Aspartate 4-semialdehyde. L-Homoserine + NADP+ <=> L-Aspartate 4-semialdehyde + NADPH + H+ (R01775, EC 1.1.1.3). Catalysed by bifunctional aspartokinase / homoserine dehydrogenase 1: HIB_01470.

Compounds on the reference map, across all species:
Acetyl-CoA; 2-Oxoglutarate; L-Lysine; L-Aspartate; L-Homoserine; 2-Oxoadipate; L-Aspartate 4-semialdehyde; N6-(L-1,3-Dicarboxypropyl)-L-lysine; LL-2,6-Diaminoheptanedioate; meso-2,6-Diaminoheptanedioate; L-2-Aminoadipate; (R)-2-Hydroxybutane-1,2,4-tricarboxylate; 4-Phospho-L-aspartate; L-2-Amino-6-oxoheptanedioate; 2,3,4,5-Tetrahydrodipicolinate; (Z)-But-1-ene-1,2,4-tricarboxylate; L-2-Aminoadipate 6-semialdehyde; N6-Acetyl-LL-2,6-diaminoheptanedioate; N-Succinyl-LL-2,6-diaminoheptanedioate; N-Succinyl-2-L-amino-6-oxoheptanedioate; UDP-N-acetylmuramoyl-L-alanyl-gamma-D-glutamyl-meso-2,6-diaminopimelate; UDP-N-acetylmuramoyl-L-alanyl-D-glutamyl-6-carboxy-L-lysyl-D-alanyl-D-alanine; alpha-Aminoadipoyl-S-acyl enzyme; N-Acetyl-L-2-amino-6-oxopimelate; L-2-Aminoadipate adenylate; Homoisocitrate; L-Pyrrolysine; LysW-gamma-L-alpha-aminoadipate; LysW-gamma-L-alpha-aminoadipyl 6-phosphate; LysW-gamma-L-alpha-aminoadipate 6-semialdehyde; LysW-gamma-L-lysine; (2S,4S)-4-Hydroxy-2,3,4,5-tetrahydrodipicolinate; (2R,3R)-3-Methylornithine; (2R,3R)-3-Methylornithinyl-N6-lysine; (2R,3R)-3-Methylglutamyl-5-semialdehyde-N6-lysine

Related pathways:
* Glycolysis / Gluconeogenesis; Citrate cycle (TCA cycle); Alanine, aspartate and glutamate metabolism; Glycine, serine and threonine metabolism; Lysine degradation; Peptidoglycan biosynthesis; Pyruvate metabolism
